Arginine and proline metabolism - Curtobacterium poinsettiae
KEGG pathway cpon00330
Organism: Curtobacterium poinsettiae (Prokaryotes > Bacteria > Actinomycetota > Curtobacterium)
The steps and any description are KEGG's general ones. This genome's genes are matched to them by orthology.
Only part of this genome's gene assignments is listed here.
Class: Metabolism > Amino acid metabolism

Reactions
  L-Glutamate => L-Glutamyl 5-phosphate. ATP + L-Glutamate <=> ADP + L-Glutamyl 5-phosphate (R00239, EC 2.7.2.11). Catalysed by glutamate 5-kinase: proB (N8D78_07725).
